A KEGG organism pathway
Organism: Shewanella chilikensis (Prokaryotes > Bacteria > other Gammaproteobacteria > Shewanella)
The steps and any description are KEGG's general ones. This genome's genes are matched to them by orthology.

Reactions
  Malonyl-CoA + Acyl-carrier protein => Malonyl-[acyl-carrier protein]. Malonyl-CoA + Acyl-carrier protein <=> CoA + Malonyl-[acyl-carrier protein] (R01626, EC 2.3.1.39). Catalysed by [acyl-carrier-protein] S-malonyltransferase: fabD (GII14_10215).
  Apo-[acyl-carrier protein] => Acyl-carrier protein. CoA + Apo-[acyl-carrier protein] <=> Adenosine 3',5'-bisphosphate + Acyl-carrier protein (R01625, EC 2.7.8.7). Catalysed by holo-[acyl-carrier protein] synthase: GII14_06660.

Other genes on the map
  acpP (GII14_10225): acyl carrier protein [K02078]
  GII14_20380: acyl carrier protein [K02078]
  GII14_20385: acyl carrier protein [K02078]

This pathway is Mycolic acid biosynthesis - Shewanella chilikensis.
KEGG pathway schk00074
Class: Metabolism > Lipid metabolism
